A KEGG organism pathway
Organism: Pseudomonas allii To-1 (Prokaryotes > Bacteria > other Gammaproteobacteria > Pseudomonadales)
Projected from a reference pathway through KEGG orthologs, so not all of it need apply to this organism.
Only part of this genome's gene assignments is listed here.

Reactions
  Orotate + 5-Phospho-alpha-D-ribose 1-diphosphate <=> Orotidine 5'-phosphate. Orotidine 5'-phosphate + Diphosphate <=> Orotate + 5-Phospho-alpha-D-ribose 1-diphosphate (R01870, EC 2.4.2.10). Catalysed by orotate phosphoribosyltransferase: pyrE (PALTO1_57760).
  dTMP => dTDP. ATP + dTMP <=> ADP + dTDP (R02094, EC 2.7.4.9). Catalysed by dTMP kinase: tmk (PALTO1_45380).
  dUMP => dUDP. ATP + dUMP <=> ADP + dUDP (R02098, EC 2.7.4.9). Catalysed by dTMP kinase: tmk.
  dTTP => dTMP. dTTP + H2O <=> dTMP + Diphosphate (R11323, EC 3.6.1.9). Catalysed by nucleoside triphosphate diphosphatase: mazG (PALTO1_43330).
  UTP => UMP. UTP + H2O <=> UMP + Diphosphate (R00662, EC 3.6.1.9). Catalysed by nucleoside triphosphate diphosphatase: mazG.
  CTP => CMP. CTP + H2O <=> CMP + Diphosphate (R00515, EC 3.6.1.9). Catalysed by nucleoside triphosphate diphosphatase: mazG.

The pathway described above: Pyrimidine metabolism - Pseudomonas allii To-1
KEGG pathway pdal00240
Class: Metabolism > Nucleotide metabolism
